Organism: Embleya scabrispora. Proteins placed by automatic annotation (unreviewed entries).

Member: UDP-N-acetylglucosamine diphosphorylase (EC 2.7.7.23); glucosamine-1-phosphate N-acetyltransferase (EC 2.3.1.157). Genes: glmU (B4N89_10610, A0A1T3NX04)
  N-acetyl-alpha-D-glucosamine 1-phosphate + UTP + H(+) = UDP-N-acetyl-alpha-D-glucosamine + diphosphate [RHEA:13509]
  alpha-D-glucosamine 1-phosphate + acetyl-CoA = N-acetyl-alpha-D-glucosamine 1-phosphate + CoA + H(+) [RHEA:13725]

Pathway: LPS lipid A biosynthesis (bacterial outer membrane biogenesis) in Embleya scabrispora.
